Organism: Spirodela polyrhiza
Source: MapMan bin assignment (MapMan store resource 545)

Genes assigned to this bin (1):
- spipo28g0002200

MapMan bin: Protein translocation > endoplasmic reticulum > co-translational insertion system > SRP (signal recognition particle) receptor complex > component SR-alpha
Identifier: 23.3.1.2.1
Parent bin: Protein translocation > endoplasmic reticulum > co-translational insertion system > SRP (signal recognition particle) receptor complex
